Galactose metabolism in Flavobacterium terrae

Class: Carbohydrate metabolism. Proteins placed by automatic annotation (unreviewed entries).

Member: UDP-glucose 4-epimerase (EC 5.1.3.2). Genes: SAMN05444363_1647 (A0A1M6DV22)
  UDP-alpha-D-glucose = UDP-alpha-D-galactose [RHEA:22168]
